gpc4
Organism: Danio rerio

Ligands in cell-cell communication lists:
bpifcl: listed by ConnectomeDB2025; inferred from the human pair; PMID 18055828
col18a1b: listed by ConnectomeDB2025; inferred from the human pair; PMID 11336704
fgf2: listed by ConnectomeDB2025; inferred from the human pair; PMID 11066092
si:dkey-28o19.1: listed by ConnectomeDB2025; inferred from the human pair; PMID 23911103